UMP biosynthesis via salvage pathway in Lachnobacterium bovis DSM 14045

Class: Pyrimidine metabolism. Proteins placed by automatic annotation (unreviewed entries).

Sub-pathway: UMP from uracil
Step 1 of 1: uracil phosphoribosyltransferase (EC 2.4.2.9). Genes: upp (SAMN02910414_00465, A0A1H3G6N0)
  UMP + diphosphate = 5-phospho-alpha-D-ribose 1-diphosphate + uracil [RHEA:13017]

Sub-pathway: UMP from uridine
Step 1 of 1: uridine/cytidine kinase (EC 2.7.1.48). Genes: udk (SAMN02910414_00110, A0A1H3F2E8)
  uridine + ATP = UMP + ADP + H(+) [RHEA:16825]
  cytidine + ATP = CMP + ADP + H(+) [RHEA:24674]
